Organism: Marinihelvus fidelis. Proteins placed by automatic annotation (unreviewed entries).

Member: aldose 1-epimerase (EC 5.1.3.3). Genes: F3N42_12575 (A0A5N0T630)
  alpha-D-glucose = beta-D-glucose [RHEA:10264]

Pathway: hexose metabolism (carbohydrate metabolism) in Marinihelvus fidelis.
